Pathway: Homologous recombination - Streptomyces stoeckheimensis
KEGG pathway ssto03440
Organism: Streptomyces stoeckheimensis (Prokaryotes > Bacteria > Actinomycetota > Streptomyces)
Projected from a reference pathway through KEGG orthologs, so not all of it need apply to this organism.
Only part of this genome's gene assignments is listed here.
Class: Genetic Information Processing > Replication and repair

## Genes
ruvC (ACE1OC_32755): crossover junction endodeoxyribonuclease RuvC [K01159; EC 3.1.21.10]
dnaB (ACE1OC_20785): replicative DNA helicase [K02314; EC 5.6.2.3]
dnaG (ACE1OC_27675): DNA primase [K02316; EC 2.7.7.101]
polA (ACE1OC_30335): DNA polymerase I [K02335; EC 2.7.7.7]
dnaE (ACE1OC_29700): DNA polymerase III subunit alpha [K02337; EC 2.7.7.7]
dnaN (ACE1OC_20625): DNA polymerase III subunit beta [K02338; EC 2.7.7.7]
ruvB (ACE1OC_32765): holliday junction DNA helicase RuvB [K03551; EC 5.6.2.4]
recA (ACE1OC_11480): recombination protein RecA [K03553]
recX (ACE1OC_11475): regulatory protein [K03565]
recO (ACE1OC_27495): DNA repair protein RecO (recombination protein O) [K03584]
recF (ACE1OC_20615): DNA replication and repair protein RecF [K03629]
recN (ACE1OC_31300): DNA repair protein RecN (Recombination protein N) [K03631]
recQ (ACE1OC_08485): DNA helicase RecQ [K03654; EC 5.6.2.4]
recG (ACE1OC_12275): ATP-dependent DNA helicase RecG [K03655; EC 5.6.2.4]
pcrA (ACE1OC_16320): DNA helicase PcrA [K03657; EC 5.6.2.4]
